Acetyl-CoA biosynthesis in Acinetobacter variabilis

Class: Metabolic intermediate biosynthesis. Proteins placed by automatic annotation (unreviewed entries).

Sub-pathway: acetyl-CoA from acetate
Step 1 of 2: acetate kinase (EC 2.7.2.1). Genes: ackA (F969_01207, N8VJW2)
  acetate + ATP = acetyl phosphate + ADP [RHEA:11352]
Step 2 of 2: phosphate acetyltransferase (EC 2.3.1.8). Genes: F969_01206 (N8WY53)
  acetyl-CoA + phosphate = acetyl phosphate + CoA [RHEA:19521]
